XMP biosynthesis via de novo pathway in Pseudopedobacter saltans DSM 12145

Class: Purine metabolism. Proteins placed by automatic annotation (unreviewed entries).

Sub-pathway: XMP from IMP
Step 1 of 1: IMP dehydrogenase (EC 1.1.1.205). Genes: guaB (Pedsa_1136, F0SCA8)
  IMP + NAD(+) + H2O = XMP + NADH + H(+) [RHEA:11708]
